A KEGG organism pathway
Organism: Ectopseudomonas chengduensis (Prokaryotes > Bacteria > other Gammaproteobacteria > Ectopseudomonas)
Genes are placed on KEGG's reference pathway by orthology. The organism may not use every step.

[Reactions]
(3S,6R)-6-Isopropenyl-3-methyl-2-oxo-oxepanone => (5R)-6-Hydroxy-5-isopropenyl-2-methylhexanoate. (3S,6R)-6-Isopropenyl-3-methyl-2-oxo-oxepanone + H2O <=> (5R)-6-Hydroxy-5-isopropenyl-2-methylhexanoate (R06391, EC 3.1.1.83). Catalysed by epsilon-lactone hydrolase: QYM18_22195.
(4R,7R)-4-Isopropenyl-7-methyl-2-oxo-oxepanone => (3R)-6-Hydroxy-3-isopropenyl-heptanoate. (4R,7R)-4-Isopropenyl-7-methyl-2-oxo-oxepanone + H2O <=> (3R)-6-Hydroxy-3-isopropenyl-heptanoate (R06390, EC 3.1.1.83). Catalysed by epsilon-lactone hydrolase: QYM18_22195.
(3S,6S)-6-Isopropenyl-3-methyl-2-oxo-oxepanone => (5S)-6-Hydroxy-5-isopropenyl-2-methylhexanoate. (3S,6S)-6-Isopropenyl-3-methyl-2-oxo-oxepanone + H2O <=> (5S)-6-Hydroxy-5-isopropenyl-2-methylhexanoate (R06393, EC 3.1.1.83). Catalysed by epsilon-lactone hydrolase: QYM18_22195.
(4S,7R)-4-Isopropenyl-7-methyl-2-oxo-oxepanone => (3S)-6-Hydroxy-3-isopropenyl-heptanoate. (4S,7R)-4-Isopropenyl-7-methyl-2-oxo-oxepanone + H2O <=> (3S)-6-Hydroxy-3-isopropenyl-heptanoate (R06392, EC 3.1.1.83). Catalysed by epsilon-lactone hydrolase: QYM18_22195.

Name of this pathway: Limonene and pinene degradation - Ectopseudomonas chengduensis
KEGG pathway pche00903
Class: Metabolism > Metabolism of terpenoids and polyketides
